GMP biosynthesis in Cupriavidus phytorum

Class: Purine metabolism. Proteins placed by automatic annotation (unreviewed entries).

Sub-pathway: GMP from XMP (L-Gln route)
Step 1 of 1: GMP synthase (glutamine-hydrolyzing) (EC 6.3.5.2). Genes: guaA (C7416_102540, A0A2W7Q1D0)
  XMP + L-glutamine + ATP + H2O = GMP + L-glutamate + AMP + diphosphate + 2 H(+) [RHEA:11680]
